Organism: Catellatospora citrea. Proteins placed by automatic annotation (unreviewed entries).

Sub-pathway: L-homocysteine from S-adenosyl-L-homocysteine
Step 1 of 1: adenosylhomocysteinase (EC 3.13.2.1). Genes: ahcY (Cci01nite_34720, A0A8J3KGB7)
  S-adenosyl-L-homocysteine + H2O = L-homocysteine + adenosine [RHEA:21708]

Pathway: L-homocysteine biosynthesis (amino-acid biosynthesis) in Catellatospora citrea.
